Gut microbiome atlas model msp_0784: Exchange and demand reactions
Organism: unclassified Ruminococcaceae (metagenomic species pangenome msp_0784)
137 reactions.

Boundary reactions, boundary, both ways: Cl-; Cu2+; Mg; Ca2+; H2O; H2; Fe2+; fe3; L-Alanine; L-Arginine; L-Asparagine; L-Aspartate; L-Cysteine; L-Glutamate; L-Glutamine; L-Histidine; L-Isoleucine; L-Leucine; L-Lysine; L-Methionine; L-Phenylalanine; L-Threonine; L-Tryptophan; L-Tyrosine; L-Valine; Glycine; L-Proline; Mn2+; Co2+; Folate; H+; Zn2+; L-Serine.

Boundary reactions, boundary, closed by default: Sulfate; NH3; O2; H2S; Amylotriose; BIOT; Cytidine; Cytosine; D-Alanine; Deoxyguanosine; Deoxyinosine; Deoxyuridine; D-Serine; GLUM; Glycerol; GSH; Guanine; Homocysteine; L-Inositol; Ornithine; PPi; XAN; 5'-Deoxyadenosine; Calomide; Cbl; Citrate; Cys-Gly; Glycolaldehyde; Maltohexaose; Methanol; N-Acetyl-D-glucosamine; PM; Putrescine; Sorbitol; Spermidine; Taurine; Thiamin; Oxidized glutathione; Adenine; Nicotinamide; D-Glutamate; Nitrate; N-Acetyl-D-mannosamine; Siroheme; Menaquinone 7; 2-Demethylmenaquinone 8; Menaquinone 8; Ubiquinone-8; Neu5Ac; Nicotinamide ribonucleotide; 1,2-Diacyl-sn-glycerol dioctadecanoyl; L-Fucose; Amylose; Melitose; H2O2; NO; Sulfite; N2.

Boundary reactions, boundary, leaves the system: Biomass; Butyrate; D-Lactate; Ethanol; Formate; Propionate; CO2; Acetate; Succinate; (S,S)-2,3-Butanediol; BDOH; Acetaldehyde; Choline; Acetoacetate; Formaldehyde; Fumarate; indol; Isovaleric acid.

Boundary reactions, boundary, enters the system: Phosphate; D-Glucose; Adenosine; AMP; Deoxyadenosine; Deoxycytidine; D-Ribose; Heme; HYXN; Inosine; LACT; Maltose; Niacin; Pyridoxal; Riboflavin; Sucrose; Thymidine; Thyminose; Uracil; Uridine; D-Arabinose; PAN; D-Fructose; D-Mannose; L-Rhamnose; beta D-Galactose; Starch; Melibiose.